Wnt signaling pathway - Strigops habroptila (Kakapo)
KEGG pathway shab04310
Organism: Strigops habroptila (Kakapo) (Eukaryotes > Animals > Birds > Psittaciformes)
The steps and any description are KEGG's general ones. This genome's genes are matched to them by orthology.
Class: Environmental Information Processing > Signal transduction

Wnt proteins are secreted morphogens that are required for basic developmental processes, such as cell-fate specification, progenitor-cell proliferation and the control of asymmetric cell division, in many different species and organs. There are at least three different Wnt pathways: the canonical pathway, the planar cell polarity (PCP) pathway and the Wnt/Ca2+ pathway. In the canonical Wnt pathway, the major effect of Wnt ligand binding to its receptor is the stabilization of cytoplasmic beta-catenin through inhibition of the bea-catenin degradation complex. Beta-catenin is then free to enter the nucleus and activate Wnt-regulated genes through its interaction with TCF (T-cell factor) family transcription factors and concomitant recruitment of coactivators. Planar cell polarity (PCP) signaling leads to the activation of the small GTPases RHOA (RAS homologue gene-family member A) and RAC1, which activate the stress kinase JNK (Jun N-terminal kinase) and ROCK (RHO-associated coiled-coil-containing protein kinase 1) and leads to remodelling of the cytoskeleton and changes in cell adhesion and motility. WNT-Ca2+ signalling is mediated through G proteins and phospholipases and leads to transient increases in cytoplasmic free calcium that subsequently activate the kinase PKC (protein kinase C) and CAMKII (calcium calmodulin mediated kinase II) and the phosphatase calcineurin.

## Interactions and regulation (reference wiring, genes placed by orthology)
* RSPO1 group (RSPO1, RSPO2, RSPO3, RSPO4) is linked to LGR4/LGR5/LGR6 (relation type not given).
* RSPO1 group inhibits RNF43 and ZNRF3.
* ZNRF3 inhibits FZD2 group (FZD2, FZD3, FZD4, FZD5, FZD8, FZD6, FZD7, FZD1, FZD9, FZD10).
* FZD2 group acts indirectly on DVL3/DVL1.
* DVL3/DVL1 inhibits GSK3B.
* DVL3/DVL1 binds CSNK2A2/CSNK2A1/115602963 [CSNK2A].
* GSK3B binds 115616425 [FRAT2].
* GSK3B inhibits CTNNB1 by phosphorylation.
* 115616425 [FRAT2] binds DVL3/DVL1.
* CTNNB1 activates TCF7 group (TCF7, TCF7L1, TCF7L2, LEF1).
* TCF7 group induces expression of MYC, JUN, CCND1/CCND2/CCND3, PPARD and MMP7.
* RNF43 inhibits FZD2 group.
* PORCN activates WNT2B group (WNT2B, WNT2, WNT3A, WNT3, WNT4, WNT5B, WNT5A, WNT6, WNT7B, WNT7A, WNT8B, WNT8A, WNT9A, WNT9B, WNT10A, WNT11, WNT16, WNT1, 115601701 [WNT4], 115612776 [WNT11]).
* WNT2B group activates FZD2 group and LRP6/LRP5.
* LRP6/LRP5 binds FZD2 group.
* CER1 inhibits WNT2B group.
* NOTUM inhibits WNT2B group.
* SFRP1 group (SFRP1, SFRP2, FRZB, SFRP4) inhibits WNT2B group and FZD2 group.
* CXXC4 inhibits DVL3/DVL1.
* PRKACB/115603010 [PKA] binds PSEN1.
* PRKACB/115603010 [PKA] inhibits GSK3B.
* PRKACB/115603010 [PKA] phosphorylates CTNNB1.
* PSEN1 activates CTNNB1.
* CSNK1A1 binds AXIN1/AXIN2 and CTNNB1.
* AXIN1/AXIN2 binds 115604768 [CSNK1E], DVL3/DVL1, GSK3B, APC2/APC and CTNNB1.
* APC2/APC binds CTNNB1 and DVL3/DVL1.
* LZTS2 inhibits CTNNB1.
* MAP3K7 phosphorylates NLK.
* NLK inhibits TCF7 group by phosphorylation.
* SIRT1 inhibits CTNNB1.
* CHD8 inhibits CTNNB1.
* RUVBL1 binds TCF7 group and CTNNB1.
* EP300/CREBBP binds TCF7 group.
* WIF1 inhibits WNT2B group.
* DKK1/DKK2 inhibits LRP6/LRP5.
* SOST inhibits LRP6/LRP5.
* BAMBI activates LRP6/LRP5 and FZD2 group by binding.
* BAMBI activates DVL3/DVL1.
* APCDD1/APCDD1L inhibits WNT2B group and LRP6/LRP5.
* NKD1/115619005 [NKD] activates DVL3/DVL1.
* NKD1/115619005 [NKD] inhibits DVL3/DVL1.
* DVL3/DVL1 acts indirectly on RAC1/RAC2/RAC3.
* DVL3/DVL1 binds VANGL1/VANGL2 and PRICKLE1/PRICKLE2/115602884 [PRICKLE].
* PRICKLE1/PRICKLE2/115602884 [PRICKLE] binds VANGL1/VANGL2.
* RAC1/RAC2/RAC3 activates MAPK8/MAPK10/MAPK9.
* SENP2 inhibits DVL3/DVL1.
* TP53 acts indirectly on SIAH1/115619097 [SIAH1].
* SIAH1/115619097 [SIAH1] binds CACYBP and CTNNB1.
* CACYBP binds SKP1.
* SKP1 binds TBL1X/TBL1XR1.
* TBL1X/TBL1XR1 binds APC2/APC.
* TBL1X/TBL1XR1 ubiquitinates CTNNB1.
* APC2/APC binds SKP1.
* BTRC/FBXW11 ubiquitinates CTNNB1.
* BTRC/FBXW11 binds SKP1.
* SKP1 binds CUL1.
* CUL1 binds RBX1.
* CTNNBIP1 inhibits CTNNB1.
* SOX17 inhibits TCF7 group.
* CTBP2/CTBP1/115615967 [CTBP] inhibits TCF7 group.
* CTNND2 inhibits TCF7 group.
* RHOA acts indirectly on MAPK8/MAPK10/MAPK9.
* RHOA dissociates from DAAM1/DAAM2.
* RHOA activates ROCK2.
* DAAM1/DAAM2 binds DVL3/DVL1.
* WNT11/115612776 [WNT11] activates FZD2 group.
* FZD2 group binds GPC4, ROR1/ROR2 and RYK.
* INVS binds DVL3/DVL1.
* WNT5B/WNT5A activates FZD2 group.
* FZD2 group acts indirectly on PLCB2/PLCB4/PLCB1.
* PLCB2/PLCB4/PLCB1 is linked to CAMK2D group (CAMK2D, CAMK2G, CAMK2A, CAMK2B), PPP3CB group (PPP3CB, PPP3CA, PPP3CC, PPP3R1) and PRKCA/PRKCB/PRKCG via Calcium cation.
* PPP3CB group dephosphorylates NFATC1 group (NFATC1, NFATC2, NFATC3, 115618937 [NFATC3]).

## Genes
* PORCN (115602869): O-palmitoleoyl transferase [K00181; EC 2.3.1.250]
* WNT2B (115602421): protein Wnt-2b [K00182]
* WNT2 (115605158): protein Wnt-2 [K00182]
* WNT3A (115608235): protein Wnt-3a isoform X1 [K00312]
* WNT3 (115617825): proto-oncogene Wnt-3 [K00312]
* 115601701: protein Wnt-4-like [K00408]
* WNT4 (115617512): protein Wnt-4 [K00408]
* WNT5B (115605456): protein Wnt-5b [K00444]
* WNT5A (115614614): protein Wnt-5a isoform X1 [K00444]
* WNT6 (115608340): protein Wnt-6 [K00445]
* WNT7B (115604999): protein Wnt-7b [K00572]
* WNT7A (115614651): protein Wnt-7a [K00572]
* WNT8B (115607907): protein Wnt-8b [K00714]
* WNT8A (115615877): protein Wnt-8a [K00714]
* WNT9A (115615520): protein Wnt-9a [K01064]
* WNT9B (115617870): protein Wnt-9b [K01064]
* WNT10A (115608410): protein Wnt-10a [K01357]
* WNT11 (115604345): protein Wnt-11 isoform X1 [K01384]
* 115612776: protein Wnt-11b-like isoform X1 [K01384]
* MMP7 (115604071): matrix metalloproteinase-7 (matrilysin, uterine) [K01397; EC 3.4.24.23]
* WNT16 (115605729): protein Wnt-16 [K01558]
* CER1 (115601121): cerberus 1 [K01645]
* WIF1 (115605126): WNT inhibitory factor 1 [K01691]
* APC2 (115618039): adenomatous polyposis coli protein 2 [K02085]
* APC (115619401): adenomatous polyposis coli protein isoform X1 [K02085]
* CTNNB1 (115619830): catenin beta-1 [K02105]
* AXIN1 (115606478): axin 1 [K02157]
* DKK1 (115608566): dickkopf 1/2/4 [K02165]
* DKK2 (115610839): dickkopf 1/2/4 [K02165]
* SFRP1 (115618419): secreted frizzled-related protein 1 [K02166]
* SFRP2 (115610835): secreted frizzled-related protein 2 [K02176]
* SFRP4 (115608464): secreted frizzled-related protein 4 [K02185]
* FZD2 (115617936): frizzled-2 [K02235]
* FZD3 (115609785): frizzled-3 [K02329]
* DVL3 (115612157): segment polarity protein dishevelled homolog DVL-3 isoform X1 [K02353]
* DVL1 (115617574): segment polarity protein dishevelled homolog DVL-1 isoform X1 [K02353]
* FZD4 (115604124): frizzled-4 [K02354]
* FZD5 (115609147): frizzled-5 [K02375]
* FZD8 (115613181): frizzled-8 [K02375]
* FZD6 (115615807): frizzled-6 isoform X1 [K02376]
* FZD7 (115608219): frizzled-7 [K02432]
* FZD1 (115616348): frizzled-1 [K02432]
* TCF7 (115615905): transcription factor 7 isoform X1 [K02620]
* PRKCA (115616723): protein kinase C alpha type [K02677; EC 2.7.11.13]
* FZD9 (115602089): frizzled-9 [K02842]
* FZD10 (115614367): frizzled-10 [K02842]
* LRP6 (115605391): low density lipoprotein receptor-related protein 5/6 [K03068]
* LRP5 (115607078): low density lipoprotein receptor-related protein 5/6 [K03068]
* GSK3B (115601531): glycogen synthase kinase-3 beta isoform X1 [K03083; EC 2.7.11.26]
* SKP1 (115615908): S-phase kinase-associated protein 1 [K03094]
* 115616425: frequently rearranged in advanced T-cell lymphomas 2 [K03096]
* CSNK2A2 (115600556): casein kinase II subunit alpha' [K03097; EC 2.7.11.1]
* 115602963: casein kinase II subunit alpha-like [K03097; EC 2.7.11.1]
* CSNK2A1 (115615201): casein kinase II subunit alpha [K03097; EC 2.7.11.1]
* WNT1 (115618657): proto-oncogene Wnt-1 [K03209]
* NKD1 (115601295): naked cuticle [K03213]
* 115619005: naked cuticle [K03213]
* CXXC4 (115610449): CXXC-type zinc finger protein 4 [K03344]
* SENP2 (115611460): sentrin-specific protease 2 [K03345; EC 3.4.22.68]
* CUL1 (115617747): cullin 1 [K03347]
* BTRC (115609121): F-box/WD repeat-containing protein 1A isoform X1 [K03362]
* FBXW11 (115615472): F-box/WD repeat-containing protein 11 isoform X1 [K03362]
* RBX1 (115605825): E3 ubiquitin-protein ligase RBX1 [K03868; EC 2.3.2.32]
* LGR5 (115605808): leucine-rich repeat-containing G-protein coupled receptor 5 isoform X1 [K04308]
* LGR4 (115607153): leucine-rich repeat-containing G-protein coupled receptor 4 isoform X1 [K04309]
* 115603010: cAMP-dependent protein kinase catalytic subunit alpha-like isoform X1 [K04345; EC 2.7.11.11]
* PRKACB (115612311): cAMP-dependent protein kinase catalytic subunit beta isoform X1 [K04345; EC 2.7.11.11]
* PPP3CB (115608817): serine/threonine-protein phosphatase 2B catalytic subunit [K04348; EC 3.1.3.16]
* PPP3CA (115610288): serine/threonine-protein phosphatase 2B catalytic subunit [K04348; EC 3.1.3.16]
* PPP3CC (115618548): serine/threonine-protein phosphatase 2B catalytic subunit [K04348; EC 3.1.3.16]
* MYC (115616653): myc proto-oncogene protein [K04377]
* AXIN2 (115616825): axin-2 isoform X1 [K04385]
* RAC1 (115607090): ras-related C3 botulinum toxin substrate 1 isoform X1 [K04392]
* MAP3K7 (115609308): mitogen-activated protein kinase kinase kinase 7 isoform X1 [K04427; EC 2.7.11.25]
* MAPK8 (115608097): mitogen-activated protein kinase 8 isoform X1 [K04440; EC 2.7.11.24]
* MAPK10 (115610508): mitogen-activated protein kinase 10 isoform X1 [K04440; EC 2.7.11.24]
* MAPK9 (115615620): mitogen-activated protein kinase 9 isoform X1 [K04440; EC 2.7.11.24]
* NFATC1 (115616209): nuclear factor of activated T-cells, cytoplasmic 1 isoform X1 [K04446]
* JUN (115611576): transcription factor AP-1 [K04448]
* TP53 (115602932): cellular tumor antigen p53 isoform X1 [K04451]
* NLK (115602034): serine\/threonine-protein kinase NLK isoform X1 [K04468; EC 2.7.11.24]
* TCF7L1 (115618453): transcription factor 7-like 1 [K04490]
* TCF7L2 (115607965): transcription factor 7-like 2 isoform X1 [K04491]
* LEF1 (115610292): lymphoid enhancer-binding factor 1 isoform X1 [K04492]
* CTNNBIP1 (115617396): beta-catenin-interacting protein 1 (inhibitor of beta-catenin and Tcf-4) [K04493]
* CHD8 (115603305): LOW QUALITY PROTEIN: chromodomain-helicase-DNA-binding protein 8 [K04494; EC 5.6.2.-]
* SOX17 (115609473): transcription factor SOX-17 [K04495]
* CTBP2 (115608627): C-terminal binding protein [K04496; EC 1.1.1.428]
* CTBP1 (115610977): C-terminal binding protein [K04496; EC 1.1.1.428]
* 115615967: C-terminal binding protein [K04496; EC 1.1.1.428]
* EP300 (115605946): histone acetyltransferase p300 isoform X1 [K04498; EC 2.3.1.48]
* CREBBP (115607485): CREB-binding protein isoform X1 [K04498; EC 2.3.1.48]
* RUVBL1 (115614558): ruvB-like 1 [K04499; EC 5.6.2.4]
* CCND1 (115607412): G1/S-specific cyclin-D1 [K04503]
* PPARD (115602224): peroxisome proliferator-activated receptor delta isoform X1 [K04504]
* PSEN1 (115606846): presenilin 1 [K04505; EC 3.4.23.-]
* 115619097: E3 ubiquitin-protein ligase SIAH1 [K04506; EC 2.3.2.27]
* SIAH1 (115619643): E3 ubiquitin-protein ligase SIAH1 [K04506; EC 2.3.2.27]
* CACYBP (115611098): calcyclin binding protein [K04507]
* TBL1X (115604299): F-box-like/WD repeat-containing protein TBL1X [K04508]
* TBL1XR1 (115612189): F-box-like/WD repeat-containing protein TBL1XR1 isoform X1 [K04508]
* VANGL1 (115601571): vang-like [K04510]
* VANGL2 (115602614): vang-like [K04510]
* 115602884: prickle [K04511]
* PRICKLE1 (115605571): prickle [K04511]
* PRICKLE2 (115614574): prickle [K04511]
* DAAM1 (115606535): disheveled-associated activator of morphogenesis 1 isoform X1 [K04512]
* DAAM2 (115613557): disheveled-associated activator of morphogenesis 2 isoform X1 [K04512]
* RHOA (115614455): transforming protein RhoA [K04513]
* CAMK2D (115605492): calcium/calmodulin-dependent protein kinase type II subunit delta isoform X1 [K04515; EC 2.7.11.17]
* CAMK2G (115609132): calcium/calmodulin-dependent protein kinase type II subunit gamma isoform X1 [K04515; EC 2.7.11.17]
* CAMK2A (115615443): calcium/calmodulin-dependent protein kinase type II subunit alpha isoform X1 [K04515; EC 2.7.11.17]
* CAMK2B (115618510): calcium/calmodulin-dependent protein kinase type II subunit beta isoform X1 [K04515; EC 2.7.11.17]
* CELSR1 (115605518): cadherin EGF LAG seven-pass G-type receptor 1 isoform X1 [K04600]
* CELSR2 (115602401): cadherin EGF LAG seven-pass G-type receptor 2 isoform X1 [K04601]
* CELSR3 (115614727): cadherin EGF LAG seven-pass G-type receptor 3 [K04602]
* ROR1 (115612004): inactive tyrosine-protein kinase transmembrane receptor ROR1 isoform X1 [K05122; EC 2.7.10.1]
* ROR2 (115601072): tyrosine-protein kinase transmembrane receptor ROR2 [K05123; EC 2.7.10.1]
* RYK (115611569): tyrosine-protein kinase RYK isoform X1 [K05128; EC 2.7.10.1]
* PLCB2 (115606933): 1-phosphatidylinositol 4,5-bisphosphate phosphodiesterase beta-2 isoform X1 [K05858; EC 3.1.4.11]
* PLCB4 (115609999): 1-phosphatidylinositol 4,5-bisphosphate phosphodiesterase beta-4 isoform X1 [K05858; EC 3.1.4.11]
* PLCB1 (115610001): 1-phosphatidylinositol 4,5-bisphosphate phosphodiesterase beta-1 isoform X1 [K05858; EC 3.1.4.11]
* PPP3R1 (115610087): serine/threonine-protein phosphatase 2B regulatory subunit [K06268]
* RAC2 (115605109): Ras-related C3 botulinum toxin substrate 2 [K07860]
* RAC3 (115616605): Ras-related C3 botulinum toxin substrate 3 [K07861]
* GPC4 (115612986): glypican 4 [K08110]
* LGR6 (115602467): leucine-rich repeat-containing G-protein coupled receptor 6 [K08399]
* CSNK1A1 (115615463): casein kinase I isoform X1 [K08957; EC 2.7.11.1]
* 115604768: casein kinase I [K08960; EC 2.7.11.1]
* CCND2 (115605095): G1/S-specific cyclin-D2 [K10151]
* CCND3 (115602480): G1/S-specific cyclin-D3 isoform X1 [K10152]
* BAMBI (115615373): BMP and activin membrane-bound inhibitor [K10162]
* SIRT1 (115608353): NAD-dependent protein deacetylase sirtuin-1 [K11411; EC 2.3.1.286]
* RNF43 (115603119): E3 ubiquitin-protein ligase RNF43 [K15694; EC 2.3.2.27]
* ZNRF3 (115614785): E3 ubiquitin-protein ligase ZNRF3 [K16273; EC 2.3.2.27]
* SOST (115617699): sclerostin [K16834]
* NFATC2 (115615330): nuclear factor of activated T-cells, cytoplasmic 2 isoform X1 [K17332]
* NFATC3 (115601258): nuclear factor of activated T-cells, cytoplasmic 3 isoform X1 [K17333]
* 115618937: nuclear factor of activated T-cells, cytoplasmic 3-like [K17333]
* ROCK2 (115609284): rho-associated protein kinase 2 isoform X1 [K17388; EC 2.7.11.39]
* RSPO1 (115615484): R-spondin 1 [K19471]
* INVS (115618346): inversin [K19626]
* PRKCB (115606584): protein kinase C beta type isoform X1 [K19662; EC 2.7.11.13]
* PRKCG (115602904): LOW QUALITY PROTEIN: protein kinase C gamma type [K19663; EC 2.7.11.13]
* NOTUM (115616597): O-palmitoleoyl-L-serine hydrolase [K19882; EC 3.1.1.98]
* ANKRD6 (115609382): ankyrin repeat domain-containing protein 6 isoform X1 [K21435]
* CCN4 (115618116): CCN family member 4 [K22471]
* RSPO2 (115617532): R-spondin 2 [K23097]
* RSPO3 (115609392): R-spondin 3 [K23098]
* RSPO4 (115615215): R-spondin 4 [K23099]
* CBY1 (115604778): protein chibby 1 [K23402]
* CTNND2 (115607693): catenin delta-2 [K23491]
* SMAD3 (115612729): mothers against decapentaplegic homolog 3 [K23605]
* FRZB (115607899): secreted frizzled-related protein 3 [K25481]
* CCDC88C (115606236): protein Daple [K25811]
* APCDD1 (115601194): protein APCDD1 [K25812]
* APCDD1L (115615306): protein APCDD1 [K25812]
* LZTS2 (115608781): leucine zipper putative tumor suppressor 2 [K26471]
* MCC (115600579): colorectal mutant cancer protein [K26734]
